Redox homeostasis > controlled reactive oxygen generation
Sorghum bicolor, MapMan bin assignment (PLAZA 5.0)

Identifier: 10.1
Parent bin: Redox homeostasis
Child terms with annotated genes: Redox homeostasis > controlled reactive oxygen generation > NADPH-oxidase (Rboh) (10); Redox homeostasis > controlled reactive oxygen generation > xanthine dehydrogenase (1)

Redox homeostasis > controlled reactive oxygen generation > NADPH-oxidase (Rboh) (10):
LOC8056984 LOC8057760 LOC8058751 LOC8062139 LOC8062736 LOC8067250 LOC8068961 LOC8069612 LOC8075354 LOC8077890

Redox homeostasis > controlled reactive oxygen generation > xanthine dehydrogenase (1):
LOC110434890
